LPS O-antigen biosynthesis in Legionella pneumophila subsp. pneumophila str. Philadelphia 1

Class: Bacterial outer membrane biogenesis. Proteins placed by automatic annotation (unreviewed entries).

Member: dTDP-4-dehydrorhamnose reductase (EC 1.1.1.133). Genes: lpg0757 (Q5ZXH4)
  dTDP-beta-L-rhamnose + NADP(+) = dTDP-4-dehydro-beta-L-rhamnose + NADPH + H(+) [RHEA:21796]
